Organism: Halobacillus faecis. Proteins placed by automatic annotation (unreviewed entries).

Sub-pathway: 1-deoxy-D-xylulose 5-phosphate from D-glyceraldehyde 3-phosphate and pyruvate
Step 1 of 1: 1-deoxy-D-xylulose-5-phosphate synthase (EC 2.2.1.7). Genes: dxs (HFA01_03870, A0A511WM49)
  D-glyceraldehyde 3-phosphate + pyruvate + H(+) = 1-deoxy-D-xylulose 5-phosphate + CO2 [RHEA:12605]

Pathway: 1-deoxy-D-xylulose 5-phosphate biosynthesis (metabolic intermediate biosynthesis) in Halobacillus faecis.
